EMBL GEMs Vibrio proteolyticus NBRC 13287: Reactions with no subsystem
Organism: Vibrio proteolyticus NBRC 13287
15 reactions and 13 genes.

reaction | equation | compartment | EC | gene rule | PMID
Alcohol dehydrogenase (propanol) | NAD+ + 1-Propanol <=> H+ + NADH + Propanal | cytosol | 1.1.1.202 | WP_040902123.1 | -
3 hydroxyacyl CoA dehydratase  3 hydroxydodecanoyl CoA | (S)-3-Hydroxydodecanoyl-CoA <=> H2O + Trans Dodec 2 enoyl CoA | cytosol | - | WP_021704766.1 | -
NAD(P)H-flavin oxidoreductase | Reduced FMN + NADP+ => FMN + H+ + NADPH | cytosol | 1.5.1.39 | - | -
Flavodoxin reductase (NADPH) | H+ + NADPH + Flavodoxin (oxidized) - obsolete => NADP+ + Flavodoxin (reduced) - obsolete | cytosol | 1.19.1.1, 1.19.1. | (WP_021703467.1 and WP_021703847.1) or (WP_021703467.1 and WP_021705751.1) | -
Glutaredoxin reductase | Glutaredoxin (oxidized) + 2 Reduced glutathione => Glutaredoxin (reduced) + Oxidized glutathione | cytosol | 1.8.4.2 | WP_021703683.1 or WP_021706209.1 or WP_021706357.1 or WP_081693123.1 | -
SCYSSL | 2 Reduced glutathione + S-Sulfo-L-cysteine <=> L-Cysteine + Oxidized glutathione + H+ + Sulfite | cytosol | - | - | -
Biomass reaction | 0.000215957 10-Formyltetrahydrofolate + 0.497466 L-Alanine + 0.000215957 S-Adenosyl-L-methionine + 0.286451 L-Arginine + 0.233442 L-Asparagine + 0.233442 L-Aspartate + 52.4155 ATP + 0.00504062 Calcium + 0.00504062 Chloride + 0.000557809 CoA + 9.68419e-05 Co2+ + 0.129292 CTP + 0.000686609 Cu2+ + 0.0886878 L-Cysteine + 0.0253397 DATP + 0.0261638 DCTP + 0.0261638 DGTP + 0.0253397 DTTP + 0.000215957 FAD + 0.00650293 Fe2+ + 0.00756142 Fe3+ + 0.254849 L-Glutamine + 0.254849 L-Glutamate + 0.59329 Glycine + 0.208303 GTP + 47.0666 H2O + 0.0917461 L-Histidine + 0.281354 L-Isoleucine + 0.189029 Potassium + 0.436303 L-Leucine + 0.332324 L-Lysine + 0.148832 L-Methionine + 0.00840103 Magnesium + 0.000215957 5,10-Methylenetetrahydrofolate + 0.000669178 Mn2+ + 9.68419e-05 Menaquinol 8 + 0.00177318 NAD+ + 0.000432883 NADP+ + 0.179414 L-Phenylalanine + 0.214074 L-Proline + 0.000215957 Pyridoxal 5'-phosphate + 0.000215957 Riboflavin + 0.208977 L-Serine + 0.004201 Sulfate + 0.000215957 5,6,7,8-Tetrahydrofolate + 0.000215957 Thiamine diphosphate + 0.245675 L-Threonine + 0.0550478 L-Tryptophan + 0.133541 L-Tyrosine + 0.0968419 Undecaprenyl-diphospho-N-acetylmuramoyl-(N-acetylglucosamine)-L-ala-D-glu-meso-2,6-diaminopimeloyl-D-ala-D-ala + 0.139553 UTP + 0.409798 L-Valine + 0.000330231 Zinc => 52.2462 ADP + 52.2462 H+ + 52.242 Phosphate + 0.749462 Diphosphate | cytosol | - | - | -
Acetohydroxy acid isomeroreductase | (S)-2-Acetolactate + H+ + NADPH => (R)-2,3-Dihydroxy-3-methylbutanoate + NADP+ | cytosol | 1.1.1.86 | WP_021707270.1 | -
3-ketoacyl-CoA thiolase | 3-Oxohexanoyl-CoA + CoA => Acetyl-CoA + Butanoyl-CoA | cytosol | 2.3.1.9 | WP_021703907.1 or WP_021704769.1 or WP_021707053.1 | -
Hydroxymethylglutaryl CoA synthase (ir) | Acetoacetyl-CoA + Acetyl-CoA + H2O => CoA + H+ + Hydroxymethylglutaryl CoA | cytosol | 2.3.3.10 | - | -
3-ketoacyl-CoA thiolase | 3-Oxooctanoyl-CoA + CoA => Acetyl-CoA + Hexanoyl-CoA (n-C6:0CoA) | cytosol | 2.3.1.9 | WP_021703907.1 or WP_021707053.1 | -
3-ketoacyl-CoA thiolase | 3-Oxodecanoyl-CoA + CoA => Acetyl-CoA + Octanoyl-CoA (n-C8:0CoA) | cytosol | 2.3.1.9 | WP_021703907.1 or WP_021707053.1 | -
3-ketoacyl-CoA thiolase | 3-Oxododecanoyl-CoA + CoA => Acetyl-CoA + Decanoyl-CoA (n-C10:0CoA) | cytosol | 2.3.1.9 | WP_021703907.1 or WP_021707053.1 | -
3-ketoacyl-CoA thiolase | 3-Oxotetradecanoyl-CoA + CoA => Acetyl-CoA + Dodecanoyl-CoA (n-C12:0CoA) | cytosol | 2.3.1.9 | WP_021703907.1 or WP_021707053.1 | -
3-ketoacyl-CoA thiolase | 3-Oxohexadecanoyl-CoA + CoA => Acetyl-CoA + Tetradecanoyl-CoA (n-C14:0CoA) | cytosol | 2.3.1.9 | WP_021703907.1 or WP_021707053.1 | -